Lipid IV(A) biosynthesis in Bacteroides xylanisolvens

Class: Glycolipid biosynthesis. Proteins placed by automatic annotation (unreviewed entries).

Sub-pathway: lipid IV(A) from (3R)-3-hydroxytetradecanoyl-[acyl-carrier-protein] and UDP-N-acetyl-alpha-D-glucosamine
Step 2 of 6: UDP-3-O-acyl-N-acetylglucosamine deacetylase (EC 3.5.1.108); 3-hydroxyacyl-[acyl-carrier-protein] dehydratase (EC 4.2.1.59). Genes: lpxC (GA574_12075, A0A173ZBF3)
  a UDP-3-O-[(3R)-3-hydroxyacyl]-N-acetyl-alpha-D-glucosamine + H2O = a UDP-3-O-[(3R)-3-hydroxyacyl]-alpha-D-glucosamine + acetate [RHEA:67816]
  a (3R)-hydroxyacyl-[ACP] = a (2E)-enoyl-[ACP] + H2O [RHEA:13097]
Step 6 of 6: tetraacyldisaccharide 4'-kinase (EC 2.7.1.130). Genes: lpxK (GA574_24820, A0A1Y4V0H5)
  a lipid A disaccharide + ATP = a lipid IVA + ADP + H(+) [RHEA:67840]
